TCA cycle in Inhella inkyongensis IMCC1713

Genome GCF_005952805.1 (Betaproteobacteria); 12 of 16 orthologous groups present.

- GltA, Citrate synthase (COG0372; EC 2.3.3.16): FF090_RS09195 (WP_138858339.1, 436 aa)
  oxaloacetate + acetyl-CoA + H2O = citrate + CoA + H(+)
- AcnA, Aconitase A (COG1048; EC 4.2.1.3): FF090_RS08970 (WP_138856394.1, 908 aa)
  citrate = D-threo-isocitrate
- Icd, Isocitrate dehydrogenase (COG0538; EC 1.1.1.42): FF090_RS12950 (WP_138857118.1, 417 aa)
  D-threo-isocitrate + NADP(+) = 2-oxoglutarate + CO2 + NADPH
- LeuB, Isocitrate dehydrogenase (COG0473; EC 1.1.1.42): FF090_RS09590 (WP_138856513.1, 358 aa)
  D-threo-isocitrate + NADP(+) = 2-oxoglutarate + CO2 + NADPH
- SucA, 2-oxoglutarate dehydrogenase complex, dehydrogenase (E1) component (COG0567; EC 1.2.4.2): FF090_RS07020 (WP_138858317.1, 951 aa)
  N(6)-[(R)-lipoyl]-L-lysyl-[protein] + 2-oxoglutarate + H(+) = N(6)-[(R)-S(8)-succinyldihydrolipoyl]-L-lysyl-[protein] + CO2
- SucD, Succinyl-CoA synthetase, alpha subunit (COG0074; EC 6.2.1.5): FF090_RS18410 (WP_138858127.1, 297 aa)
  succinate + ATP + CoA = succinyl-CoA + ADP + phosphate
- SucC, Succinyl-CoA synthetase, beta subunit (COG0045; EC 6.2.1.5): FF090_RS18415 (WP_138858128.1, 386 aa)
  succinate + ATP + CoA = succinyl-CoA + ADP + phosphate
- SdhA, Succinate dehydrogenase, flavoprotein subunit (COG1053; EC 1.3.5.1): FF090_RS09180 (WP_138856435.1, 590 aa)
  a quinone + succinate = fumarate + a quinol
- SdhB/FrdB, Succinate dehydrogenase, Fe-S protein subunit (COG0479; EC 1.3.5.1): FF090_RS09185 (WP_138856436.1, 235 aa)
  a quinone + succinate = fumarate + a quinol
- TtdA, Fumarate hydratase class I, N-terminal domain (COG1951; EC 4.2.1.2): FF090_RS08695 (WP_138856350.1, 513 aa)
  (S)-malate = fumarate + H2O
- FumA, Fumarate hydratase class I, C-terminal domain (COG1838; EC 4.2.1.2): FF090_RS08695 (WP_138856350.1, 513 aa)
  (S)-malate = fumarate + H2O
- Mdh, Malate dehydrogenase (COG0039; EC 1.1.1.37): FF090_RS09165 (WP_138856432.1, 328 aa)
  (S)-malate + NAD(+) = oxaloacetate + NADH + H(+)
Not found in this genome: AcnB (COG1049), IcdM (COG2838), FumC (COG0114), AllD (COG2055)
